Organism: Marchantia polymorpha
Source: MapMan bin assignment (MapMan store resource 538)

Genes assigned to this bin (1):
- mapoly0023s0071

MapMan bin: Vesicle trafficking > multi-pathway trafficking regulation > target membrane fusion > SNARE membrane fusion complexes > R-type SNARE longin components > SEC22-group component
Identifier: 22.5.3.1.5.3
Parent bin: Vesicle trafficking > multi-pathway trafficking regulation > target membrane fusion > SNARE membrane fusion complexes > R-type SNARE longin components
